Clusters of the STRING functional association network
Organism: Lactobacillus gasseri ATCC 33323 = JCM 1131
Each line gives the genes, then the name.

LGAS_RS04490, LGAS_RS04495, ylqF, rnhB, dprA -> Mixed, incl. Ribonuclease H superfamily, and GTP binding domain
LGAS_RS01710, LGAS_RS01780, LGAS_RS01785, LGAS_RS01790, LGAS_RS01795, tadA, LGAS_RS01810, recR, LGAS_RS01820, tmk, LGAS_RS01830, yabA, rsmI, LGAS_RS01850, tsaB, rimI, tsaD, LGAS_RS01885, LGAS_RS01890, LGAS_RS03935, tsaE -> Mixed, incl. tRNA threonylcarbamoyladenosine modification, and Bacterial nucleoid
LGAS_RS01810, recR, LGAS_RS01820, tmk, LGAS_RS01830, yabA, rsmI, LGAS_RS01850, tsaB, rimI, tsaD, LGAS_RS03935, tsaE -> Mixed, incl. tRNA threonylcarbamoyladenosine modification, and Bacterial nucleoid
LGAS_RS01810, recR, tmk, LGAS_RS01830, yabA, LGAS_RS01850 -> Mixed, incl. Bacterial nucleoid, and dTTP metabolic process
yycF, walK, yycH, LGAS_RS00325, LGAS_RS00330, LGAS_RS00335, cbpA, LGAS_RS01695, LGAS_RS02955, LGAS_RS03260, LGAS_0708, LGAS_RS03490, LGAS_RS03495, LGAS_RS03500, LGAS_RS06190, LGAS_RS06195, LGAS_RS06200, LGAS_RS07160, LGAS_RS07165, LGAS_RS07170, LGAS_RS07175, LGAS_RS08520, croR, LGAS_RS08540, ychF, LGAS_RS08550, LGAS_RS08555, LGAS_RS08560, noc, rsmG -> Mixed, incl. Phosphorelay signal transduction system, and ParB-like nuclease domain
yycF, walK, yycH, LGAS_RS00325, LGAS_RS00330, LGAS_RS00335, cbpA, LGAS_RS01695, LGAS_0708, LGAS_RS03490, LGAS_RS03495, LGAS_RS03500, LGAS_RS06190, LGAS_RS06195, LGAS_RS06200, LGAS_RS08520, croR -> Mixed, incl. Phosphorelay signal transduction system, and Sigma factor
yycF, walK, yycH, LGAS_RS00325, LGAS_RS00330, LGAS_RS00335, LGAS_RS06190, LGAS_RS06195, LGAS_RS06200, LGAS_RS08520, croR -> Mixed, incl. Two-component regulatory system, and HAMP (Histidine kinases, Adenylyl cyclases, Methyl binding proteins, Phosphatases) domain
